CHD9: predicted functional interactions
Reactome functional interaction network. Organism: Homo sapiens.

- CHD9 has a predicted functional interaction (classifier score) with BRD3 (0.91), CBX3 (0.93), RBL2 (0.91).